One subsystem of AGORA2 Odoribacter splanchnicus ERR1203973, a genome-scale metabolic model of Odoribacter splanchnicus ERR1203973, version 2.01: 9 reactions and 11 genes.
Reactions are grouped by the subsystem they have in other AGORA2 strains.

1. Alanine dehydrogenase (EC 1.4.1.1)
   L-alanine + H2O + NAD+ ⇌ H+ + NADH + Ammonium + Pyruvate  (cytoplasm)
   Genes: ERR1203973.contigs.RAST.CDS.1521

2. Alanine Racemase, EC 5.1.1.1
   L-alanine ⇌ D-alanine  (cytoplasm)
   Genes: ERR1203973.contigs.RAST.CDS.2300

3. D-alanine--D-alanine ligase (EC 6.3.2.4)
   2 D-alanine + ATP → ADP + D-Alanyl-D-alanine + H+ + phosphate  (cytoplasm)

4. Argininosuccinate Lyase, EC 4.3.2.1
   N(omega)-(L-Arginino)succinate ⇌ L-arginine + Fumarate  (cytoplasm)
   Genes: ERR1203973.contigs.RAST.CDS.3590

5. Argininosuccinate Synthase, EC 6.3.4.5
   L-aspartate + ATP + L-citrulline → AMP + N(omega)-(L-Arginino)succinate + H+ + Diphosphate  (cytoplasm)
   Genes: ERR1203973.contigs.RAST.CDS.3595

6. asparagine synthetase, EC 6.3.1.1
   L-aspartate + ATP + Ammonium → AMP + L-asparagine + H+ + Diphosphate  (cytoplasm)
   Genes: ERR1203973.contigs.RAST.CDS.3088

7. L-Asparagine Amidohydrolase / Cyanoamino Acid Metabolism / Nitrogen Metabolism Ec:3.5.1.1 Ec:3.5.1.38
   L-asparagine + H2O → L-aspartate + Ammonium  (cytoplasm)
   Genes: ERR1203973.contigs.RAST.CDS.1711

8. L-aspartase, EC 4.3.1.1
   L-aspartate → Fumarate + Ammonium  (cytoplasm)
   Genes: ERR1203973.contigs.RAST.CDS.1249

9. Aspartate Transaminase, EC 2.6.1.1
   2-Oxoglutarate + L-aspartate ⇌ L-glutamate + Oxaloacetate  (cytoplasm)
   Genes: ERR1203973.contigs.RAST.CDS.2328 or ERR1203973.contigs.RAST.CDS.3675 or ERR1203973.contigs.RAST.CDS.3689 or ERR1203973.contigs.RAST.CDS.2434

Subsystem: Alanine and aspartate metabolism